Reactions with no subsystem in Xenorhabdus cabanillasii JM26
Subsystem of EMBL GEMs Xenorhabdus cabanillasii JM26, a genome-scale metabolic model of Xenorhabdus cabanillasii JM26. It holds 14 reactions and 11 genes.

- Nicotinamide adenine dinucleotide + 1-Propanol <-> H+ + Nicotinamide adenine dinucleotide - reduced + Propanal in the cytosol. Alcohol dehydrogenase (propanol) (EC 1.1.1.202), encoded by WP_038269354.1.
- H+ + Nicotinamide adenine dinucleotide phosphate - reduced + Flavodoxin (oxidized) - obsolete -> Nicotinamide adenine dinucleotide phosphate + Flavodoxin (reduced) - obsolete in the cytosol. Flavodoxin reductase (NADPH) (EC 1.19.1.1, 1.19.1.), encoded by (WP_038259895.1 and WP_038261685.1) or (WP_038261685.1 and WP_038270096.1).
- Glutaredoxin (oxidized) + 2 Reduced glutathione -> Glutaredoxin (reduced) + Oxidized glutathione in the cytosol. Glutaredoxin reductase (EC 1.8.4.2), encoded by WP_038259471.1 or WP_038263662.1.
- 2 Reduced glutathione + S-Sulfo-L-cysteine <-> L-Cysteine + Oxidized glutathione + H+ + Sulfite in the cytosol. SCYSSL, no gene assigned.
- 0.000215957 10-Formyltetrahydrofolate + 0.497466 L-Alanine + 0.000215957 S-Adenosyl-L-methionine + 0.286451 L-Arginine + 0.233442 L-Asparagine + 0.233442 L-Aspartate + 52.4155 ATP + 0.00504062 Calcium + 0.00504062 Chloride + 0.000557809 Coenzyme A + 9.68419e-05 Co2+ + 0.129292 CTP + 0.000686609 Cu2+ + 0.0886878 L-Cysteine + 0.0253397 DATP + 0.0261638 DCTP + 0.0261638 DGTP + 0.0253397 DTTP + 0.000215957 Flavin adenine dinucleotide oxidized + 0.00650293 Fe2+ + 0.00756142 Fe3+ + 0.254849 L-Glutamine + 0.254849 L-Glutamate + 0.59329 Glycine + 0.208303 GTP + 47.0666 H2O + 0.0917461 L-Histidine + 0.281354 L-Isoleucine + 0.189029 Potassium + 0.436303 L-Leucine + 0.332324 L-Lysine + 0.148832 L-Methionine + 0.00840103 Magnesium + 0.000215957 5,10-Methylenetetrahydrofolate + 0.000669178 Mn2+ + 9.68419e-05 Menaquinol 8 + 0.00177318 Nicotinamide adenine dinucleotide + 0.000432883 Nicotinamide adenine dinucleotide phosphate + 0.179414 L-Phenylalanine + 0.214074 L-Proline + 0.000215957 Pyridoxal 5'-phosphate + 0.000215957 Riboflavin + 0.208977 L-Serine + 0.004201 Sulfate + 0.000215957 5,6,7,8-Tetrahydrofolate + 0.000215957 Thiamine diphosphate + 0.245675 L-Threonine + 0.0550478 L-Tryptophan + 0.133541 L-Tyrosine + 0.0968419 Undecaprenyl-diphospho-N-acetylmuramoyl-(N-acetylglucosamine)-L-ala-D-glu-meso-2,6-diaminopimeloyl-D-ala-D-ala + 0.139553 UTP + 0.409798 L-Valine + 0.000330231 Zinc -> 52.2462 ADP + 52.2462 H+ + 52.242 Phosphate + 0.749462 Diphosphate in the cytosol. Biomass reaction, no gene assigned.
- (S)-2-Acetolactate + H+ + Nicotinamide adenine dinucleotide phosphate - reduced -> (R)-2,3-Dihydroxy-3-methylbutanoate + Nicotinamide adenine dinucleotide phosphate in the cytosol. Acetohydroxy acid isomeroreductase (EC 1.1.1.86), encoded by WP_038268535.1.
- 3-Oxohexanoyl-CoA + Coenzyme A -> Acetyl-CoA + Butanoyl-CoA in the cytosol. 3-ketoacyl-CoA thiolase (EC 2.3.1.9), encoded by WP_038262961.1 or WP_038266879.1.
- Acetoacetyl-CoA + Acetyl-CoA + H2O -> Coenzyme A + H+ + Hydroxymethylglutaryl CoA in the cytosol. Hydroxymethylglutaryl CoA synthase (ir) (EC 2.3.3.10), encoded by WP_038259722.1.
- 3-Oxooctanoyl-CoA + Coenzyme A -> Acetyl-CoA + Hexanoyl-CoA (n-C6:0CoA) in the cytosol. 3-ketoacyl-CoA thiolase (EC 2.3.1.9), encoded by WP_038262961.1 or WP_038266879.1.
- 3-Oxodecanoyl-CoA + Coenzyme A -> Acetyl-CoA + Octanoyl-CoA (n-C8:0CoA) in the cytosol. 3-ketoacyl-CoA thiolase (EC 2.3.1.9), encoded by WP_038262961.1 or WP_038266879.1.
- 3-Oxododecanoyl-CoA + Coenzyme A -> Acetyl-CoA + Decanoyl-CoA (n-C10:0CoA) in the cytosol. 3-ketoacyl-CoA thiolase (EC 2.3.1.9), encoded by WP_038262961.1 or WP_038266879.1.
- 3-Oxotetradecanoyl-CoA + Coenzyme A -> Acetyl-CoA + Dodecanoyl-CoA (n-C12:0CoA) in the cytosol. 3-ketoacyl-CoA thiolase (EC 2.3.1.9), encoded by WP_038262961.1 or WP_038266879.1.
- 3-Oxohexadecanoyl-CoA + Coenzyme A -> Acetyl-CoA + Tetradecanoyl-CoA (n-C14:0CoA) in the cytosol. 3-ketoacyl-CoA thiolase (EC 2.3.1.9), encoded by WP_038262961.1 or WP_038266879.1.
- H2O + Phosphonate -> H2 + Phosphate in the periplasm. Phosphonate hydrogenase (periplasm), encoded by WP_038260445.1.

Genes: WP_038269354.1, WP_038259895.1, WP_038261685.1, WP_038270096.1, WP_038259471.1, WP_038263662.1, WP_038259722.1, WP_038268535.1, WP_038262961.1, WP_038266879.1, WP_038260445.1